phloridzin biosynthesis

Organism: Corchorus capsularis
Source: CcapsularisCyc enzyme list, placed on PMN pathways by enzyme name (computationally predicted pathway/genome database)

Identifier: PWY-6515
Pathway class: Flavonoid Biosynthesis
Expected taxonomic range: Viridiplantae
Expected taxonomic range: Viridiplantae
References: PMID 20356611, 20410591

Summary (from the reference record of this pathway):
phlorizin is a phenylproponoid derivative also known as phloretin 2-beta glucoside, it is a dihydrochalcone and the structure closely resembles the precursors chalcones [PMID 20356611]. phlorizin was first discovered in 1835 as a bitter tasting compound in barks of apple trees. Its distribution in the plant kingdom seems more widely present in the Malus species. Tissue distribution of the compound differs considerably; in Malus pumila and Lithocarpus polystachyus it mainly exists in fruits, in Malus hupehensis it is found in the stem and root barks, young leaves and fruits. The root bark contained more of it than the stem bark [PMID 20410591]. In Malus domestica, 90% of the soluble phenolics in the leaves is that of the dihydrochalcone phlorizin. This compound has been used for medicinal properties for a long time, modern medicine uses it in the control of blood sugar levels, protective agent to the heart from scavenging oxygen free radicals and antioxidant injuries. Studies have also shown that phlorizin has estrogenic and antiestrogenic activities [PMID 20410591]. Dihydrochalcones are related to flavonoids but very less is known about their biosynthetic route, some enzymes have been cloned and it seems to depend on the presence of a dehydrogenase that can convert the substrate p-dihydrocoumaroyl-CoA from 4-coumaroyl-CoA. No phlorizin biosynthesis occurs in Pyrus communis which is a closely related species of apples. This is due to the absence of the enzyme capable of catalyzing the first step of the biosynthesis namely the formation of p-dihydrocoumaroyl-CoA from 4-coumaroyl-CoA.

Reaction steps:
1. (E)-4-coumaroyl-CoA + NADPH + H+ => dihydro-4-coumaroyl-CoA + NADP+ (EC 1.3.1.117; RXN-11467)
   no enzyme is linked to this step in the database
2. dihydro-4-coumaroyl-CoA + 3 malonyl-CoA + 3 H+ => phloretin + 4 coenzyme A + 3 CO2 (EC 2.3.1.74; RXN-11468)
   no enzyme is linked to this step in the database
3. UDP-α-D-glucose + phloretin => phlorizin + UDP (EC 2.4.1.357; RXN-11465)
   enzyme: phloretin UDP-glycosyltransferase, encoded by CCACVL1_06302

Genes (1): CCACVL1_06302
